One subsystem of EMBL GEMs Algoriphagus antarcticus DSM 15986, a genome-scale metabolic model of Algoriphagus antarcticus DSM 15986: 19 reactions and 25 genes.
The model file names no subsystems; reactions are grouped by the subsystem or pathway that their identifiers have in BiGG, VMH, KEGG or MetaCyc, so a group may be only a fragment of its pathway.

1. 3-deoxy-D-arabino-heptulosonate 7-phosphate synthetase, EC 2.5.1.54
   D-Erythrose 4-phosphate + H2O + Phosphoenolpyruvate → 2-Dehydro-3-deoxy-D-arabino-heptonate 7-phosphate + Phosphate  (cytosol)
   Genes: WP_086539563.1 or WP_086544082.1

2. 3-dehydroquinate synthase, EC 4.2.3.4
   2-Dehydro-3-deoxy-D-arabino-heptonate 7-phosphate → 3-Dehydroquinate + Phosphate  (cytosol)
   Genes: WP_086544081.1

3. 3-dehydroquinate dehydratase, irreversible, EC 4.2.1.10
   3-Dehydroquinate → 3-Dehydroshikimate + H2O  (cytosol)
   Genes: WP_086541366.1

4. Shikimate dehydrogenase, EC 1.1.1.282
   3-Dehydroshikimate + H+ + NADPH ⇌ NADP+ + Shikimate  (cytosol)
   Genes: WP_086541725.1

5. Shikimate kinase, EC 2.7.1.71
   ATP + Shikimate → ADP + H+ + Shikimate 5-phosphate  (cytosol)
   Genes: WP_086542819.1

6. 3-phosphoshikimate 1-carboxyvinyltransferase, EC 2.5.1.19
   Phosphoenolpyruvate + Shikimate 5-phosphate ⇌ 5-O-(1-Carboxyvinyl)-3-phosphoshikimate + Phosphate  (cytosol)
   Genes: WP_086544080.1

7. Chorismate synthase, EC 4.2.3.5
   5-O-(1-Carboxyvinyl)-3-phosphoshikimate → Chorismate + Phosphate  (cytosol)
   Genes: WP_086539448.1

8. Anthranilate synthase, EC 4.1.3.27
   Chorismate + L-Glutamine → Anthranilate + L-Glutamate + H+ + Pyruvate  (cytosol)
   Genes: WP_086539568.1 or WP_086539569.1 or (WP_086539341.1 and WP_086539569.1) or (WP_086539569.1 and WP_086539699.1)

9. Anthranilate phosphoribosyltransferase, EC 2.4.2.18
   Anthranilate + 5-Phospho-alpha-D-ribose 1-diphosphate → Diphosphate + N-(5-Phospho-D-ribosyl)anthranilate  (cytosol)
   Genes: WP_086539568.1 or WP_086539569.1

10. Phosphoribosylanthranilate isomerase (irreversible), EC 5.3.1.24
   N-(5-Phospho-D-ribosyl)anthranilate → 1-(2-Carboxyphenylamino)-1-deoxy-D-ribulose 5-phosphate  (cytosol)
   Genes: WP_086539566.1 or WP_086539908.1

11. Indole-3-glycerol-phosphate synthase, EC 4.1.1.48
   1-(2-Carboxyphenylamino)-1-deoxy-D-ribulose 5-phosphate + H+ → C'-(3-Indolyl)-glycerol 3-phosphate + CO2 + H2O  (cytosol)
   Genes: WP_086539566.1 or WP_086539567.1

12. Tryptophan synthase (indoleglycerol phosphate), EC 4.2.1.20
   C'-(3-Indolyl)-glycerol 3-phosphate + L-Serine → Glyceraldehyde 3-phosphate + H2O + L-Tryptophan  (cytosol)
   Genes: WP_086539564.1 or (WP_086539564.1 and WP_086539565.1)

13. Tryptophan synthase (indoleglycerol phosphate), EC 4.2.1.20
   C'-(3-Indolyl)-glycerol 3-phosphate → Glyceraldehyde 3-phosphate + Indole  (cytosol)
   Genes: WP_086539564.1

14. Tryptophan synthase (indole), EC 4.2.1.20
   Indole + L-Serine → H2O + L-Tryptophan  (cytosol)
   Genes: WP_086539565.1

15. Phenylalanine transaminase, EC 2.6.1.9
   2-Oxoglutarate + L-Phenylalanine ⇌ L-Glutamate + Phenylpyruvate  (cytosol)
   Genes: WP_086539939.1 or WP_086542594.1 or WP_086543464.1 or WP_086543805.1 or WP_086544032.1 or WP_086544078.1

16. Tyrosine transaminase, EC 2.6.1.1, 2.6.1.5, 2.6.1.57
   2-Oxoglutarate + L-Tyrosine ⇌ 3-(4-Hydroxyphenyl)pyruvate + L-Glutamate  (cytosol)
   Genes: WP_086539939.1 or WP_086542594.1 or WP_086543464.1 or WP_086543805.1 or WP_086544032.1 or WP_086544078.1

17. Chorismate mutase, EC 5.4.99.5
   Chorismate → Prephenate  (cytosol)
   Genes: WP_086539563.1 or WP_086544079.1 or WP_086544082.1

18. Prephenate dehydrogenase, EC 1.3.1.12
   NAD+ + Prephenate → 3-(4-Hydroxyphenyl)pyruvate + CO2 + NADH  (cytosol)
   Genes: WP_086544077.1

19. Prephenate dehydratase, EC 4.2.1.91
   H+ + Prephenate → CO2 + H2O + Phenylpyruvate  (cytosol)
   Genes: WP_086544079.1

Subsystem: Tyrosine, Tryptophan, and Phenylalanine Metabolism